One subsystem of EMBL GEMs Acinetobacter bouvetii DSM 14964 CIP 107468, a genome-scale metabolic model of Acinetobacter bouvetii DSM 14964 CIP 107468: 3 reactions and 2 genes.
The model file names no subsystems; reactions are grouped by the subsystem or pathway that their identifiers have in BiGG, VMH, KEGG or MetaCyc, so a group may be only a fragment of its pathway.

1. Acetoin dehydrogenase, EC 1.1.1.303
   NAD+ + R Acetoin -> H+ + NADH + Diacetyl  (cytosol)
   Genes: WP_005009228.1

2. Acetoin dehydrogenase
   NADP+ + R Acetoin -> H+ + NADPH + Diacetyl  (cytosol)
   Genes: WP_005009228.1

3. HCO3 equilibration reaction, EC 4.2.1.1
   CO2 + H2O <-> H+ + Bicarbonate  (cytosol)
   Genes: WP_005008184.1 (can also be spontaneous)

Genes: WP_005009228.1, WP_005008184.1

Subsystem: Butanoate metabolism